# mitochondrial complex IV deficiency nuclear type 2

Organism: Mus musculus
Source: Rat Genome Database disease ontology annotations
Evidence codes: ISO sequence orthology

A COX deficiency, infantile mitochondrial myopathy that has material basis in compound heterozygous mutation in the SCO2 gene on chromosome 22q13.

Genes annotated directly (4):
- Cox15 (cytochrome c oxidase assembly protein 15): ISO from CTD
- Coa6 (cytochrome c oxidase assembly factor 6): ISO from CTD
- Sco2 (SCO2 cytochrome c oxidase assembly protein): ISO from ClinVar; ISO from OMIM; ISO from CTD PMID:20864674
- Coa5 (cytochrome C oxidase assembly factor 5): ISO from CTD

Identifier: DOID:0080357
Synonyms: CEMCOX1; fatal infantile cardioencephalomyopathy due to cytochrome c oxidase deficiency 1; fatal infantile cytochrome c oxidase deficiency with cardioencephalomyopathy; MC4DN2
Parent terms: is a COX deficiency, infantile mitochondrial myopathy; is a autosomal recessive disease
